DNA replication - Agarivorans sp. OAG1
KEGG pathway agar03030
Organism: Agarivorans sp. OAG1 (Prokaryotes > Bacteria > other Gammaproteobacteria > Agarivorans)
Genes are placed on KEGG's reference pathway by orthology. The organism may not use every step.
Class: Genetic Information Processing > Replication and repair

Genes:
ligA (OAG1_29490): DNA ligase [K01972; EC 6.5.1.2]
dnaB (OAG1_34760): replicative DNA helicase [K02314; EC 5.6.2.3]
dnaG (OAG1_07130): DNA primase [K02316; EC 2.7.7.101]
polA (OAG1_39970): DNA polymerase I [K02335; EC 2.7.7.7]
dnaE (OAG1_26530): DNA-directed DNA polymerase [K02337; EC 2.7.7.7]
dnaN (OAG1_00020): DNA polymerase III subunit beta [K02338; EC 2.7.7.7]
OAG1_07460: DNA polymerase III subunit chi [K02339; EC 2.7.7.7]
holA (OAG1_13730): DNA polymerase III subunit delta [K02340; EC 2.7.7.7]
OAG1_19720: DNA polymerase III subunit delta' [K02341; EC 2.7.7.7]
OAG1_04800: 3'-5' exonuclease [K02342; EC 2.7.7.7]
OAG1_10130: 3'-5' exonuclease [K02342; EC 2.7.7.7]
OAG1_18520: 3'-5' exonuclease [K02342; EC 2.7.7.7]
dnaQ (OAG1_29830): DNA polymerase III subunit epsilon [K02342; EC 2.7.7.7]
OAG1_30840: DNA polymerase III subunit epsilon [K02342; EC 2.7.7.7]
dnaX (OAG1_24130): DNA polymerase III subunit gamma/tau [K02343; EC 2.7.7.7]
OAG1_08020: hypothetical protein [K02344; EC 2.7.7.7]
OAG1_11010: ribonuclease H [K03469; EC 3.1.26.4]
rnhA (OAG1_29840): ribonuclease H [K03469; EC 3.1.26.4]
rnhB (OAG1_26540): ribonuclease HII [K03470; EC 3.1.26.4]
